Organism: Propionispira arboris. Proteins placed by automatic annotation (unreviewed entries).

Sub-pathway: dimethylallyl diphosphate from (2E)-4-hydroxy-3-methylbutenyl diphosphate
Step 1 of 1: 4-hydroxy-3-methylbut-2-enyl diphosphate reductase (EC 1.17.7.4). Genes: ispH (SAMN05660742_10356, A0A1H6VRF3)
  dimethylallyl diphosphate + 2 oxidized [2Fe-2S]-[ferredoxin] + H2O = (2E)-4-hydroxy-3-methylbut-2-enyl diphosphate + 2 reduced [2Fe-2S]-[ferredoxin] + 2 H(+) [RHEA:24825]
  isopentenyl diphosphate + 2 oxidized [2Fe-2S]-[ferredoxin] + H2O = (2E)-4-hydroxy-3-methylbut-2-enyl diphosphate + 2 reduced [2Fe-2S]-[ferredoxin] + 2 H(+) [RHEA:24488]

Pathway: dimethylallyl diphosphate biosynthesis (isoprenoid biosynthesis) in Propionispira arboris.
